Organism: Vibrio anguillarum. Proteins placed by automatic annotation (unreviewed entries).

Member: acyl phosphate:glycerol-3-phosphate acyltransferase (EC 2.3.1.275). Genes: plsY (DYL72_10090, A0A191W1E4)
  an acyl phosphate + sn-glycerol 3-phosphate = a 1-acyl-sn-glycero-3-phosphate + phosphate [RHEA:34075]
Member: phosphate acyltransferase (EC 2.3.1.274). Genes: plsX (DYL72_02530, A0A191W531)
  a fatty acyl-[ACP] + phosphate = an acyl phosphate + holo-[ACP] [RHEA:42292]

Pathway: phospholipid metabolism (lipid metabolism) in Vibrio anguillarum.
